One subsystem of AGORA2 Alcaligenes faecalis ZD02, a genome-scale metabolic model of Alcaligenes faecalis ZD02, version 2.01: 7 reactions and 10 genes.

1. N-acetylglutamate synthase, EC 2.3.1.1
   Acetyl-CoA + L-glutamate => N-acetyl-L-glutamate(2-) + CoA + H+  (cytosol)
   Genes: Alcaligenes_faecalis_ZD02__.RAST.CDS.1001 or Alcaligenes_faecalis_ZD02__.RAST.CDS.2768

2. Acetylornithine deacetylase, reversible, EC 3.5.1.14, 3.5.1.16
   N(2)-acetyl-L-ornithine + H2O <=> Acetate + Ornithine  (cytosol)
   Genes: Alcaligenes_faecalis_ZD02__.RAST.CDS.2186 or Alcaligenes_faecalis_ZD02__.RAST.CDS.3719

3. ornithine carbamoyltransferase, EC 2.1.3.3
   Carbamoyl phosphate + Ornithine <=> L-citrulline + H+ + phosphate  (cytosol)
   Genes: Alcaligenes_faecalis_ZD02__.RAST.CDS.3363

4. Ornithine Decarboxylase, EC 4.1.1.17
   H+ + Ornithine => CO2 + Putrescine  (cytosol)
   Genes: Alcaligenes_faecalis_ZD02__.RAST.CDS.145 or Alcaligenes_faecalis_ZD02__.RAST.CDS.1590

5. Spermidine Synthase, EC 2.5.1.16
   S-Adenosylmethioninamine + Putrescine => 5-Methylthioadenosine + H+ + Spermidine  (cytosol)
   Genes: Alcaligenes_faecalis_ZD02__.RAST.CDS.2723 or Alcaligenes_faecalis_ZD02__.RAST.CDS.531

6. N-acetyl-g-glutamyl-phosphate reductase, EC 1.2.1.38
   2-acetamido-5-oxopentanoate + NADP+ + phosphate <=> N-acetyl-L-gamma-glutamyl phosphate(3-) + H+ + NADPH  (cytosol)
   Genes: Alcaligenes_faecalis_ZD02__.RAST.CDS.2821

7. L-Glutamate 5-Semialdehyde Dehydratase (Spontaneous)
   L-Glutamate 5-semialdehyde => 1-Pyrroline-5-carboxylate + H2O + H+  (cytosol)

Genes: Alcaligenes_faecalis_ZD02__.RAST.CDS.1001, Alcaligenes_faecalis_ZD02__.RAST.CDS.2768, Alcaligenes_faecalis_ZD02__.RAST.CDS.2186, Alcaligenes_faecalis_ZD02__.RAST.CDS.3719, Alcaligenes_faecalis_ZD02__.RAST.CDS.2821, Alcaligenes_faecalis_ZD02__.RAST.CDS.3363, Alcaligenes_faecalis_ZD02__.RAST.CDS.145, Alcaligenes_faecalis_ZD02__.RAST.CDS.1590, Alcaligenes_faecalis_ZD02__.RAST.CDS.2723, Alcaligenes_faecalis_ZD02__.RAST.CDS.531

Subsystem: Urea cycle